Protein lipoylation via exogenous pathway in Colletotrichum tanaceti

Class: Protein modification. Proteins placed by automatic annotation (unreviewed entries).

Other members. Genes: aim22 (CTA1_4605, A0A4U6XFK4)
